Organism: Yoonia tamlensis. Proteins placed by automatic annotation (unreviewed entries).

Sub-pathway: CO(2) and NH(3) from urea (urease route)
Step 1 of 1: urease (EC 3.5.1.5). Genes: ureA (SAMN04488005_2234, A0A1I6GVM0), ureC (SAMN04488005_2232, A0A1I6GVR2), ureB (SAMN04488005_2233, A0A1I6GW67)
  urea + 2 H2O + H(+) = hydrogencarbonate + 2 NH4(+) [RHEA:20557]

Pathway: urea degradation (nitrogen metabolism) in Yoonia tamlensis.
